MapMan bin: RNA biosynthesis > organelle machinery > RNA polymerase activities > plastid-encoded RNA polymerase (PEP) complex > regulatory co-factor components > component TAC5
Species: Chlamydomonas reinhardtii
Database: MapMan bin assignment (PLAZA 5.0)
Identifier: 15.6.1.2.3.1
Parent bin: RNA biosynthesis > organelle machinery > RNA polymerase activities > plastid-encoded RNA polymerase (PEP) complex > regulatory co-factor components

Genes assigned to this bin (1):
- CHLRE_19g750397v5 (uncharacterized protein)
